One subsystem of Gut microbiome atlas model msp_1869, a genome-scale metabolic model of unclassified Holdemanella (metagenomic species pangenome msp_1869): 4 reactions.
The model file names no subsystems; reactions are grouped by the subsystem or pathway that their identifiers have in BiGG, VMH, KEGG or MetaCyc, so a group may be only a fragment of its pathway.

- NAD + L-Malate <-> NADH + CO2 + Pyruvate in the cytosol. (S)-Malate:NADP+ oxidoreductase(oxaloacetate-decarboxylating) (EC 1.1.1.38, 1.1.1.39, 1.1.1.40, 4.1.1.3), no gene assigned.
- CoA + Pyruvate -> Acetyl-CoA + Formate in the cytosol. Acetyl-CoA:formate C-acetyltransferase (EC 2.3.1.54), no gene assigned.
- Acetyl-CoA + Propionate <-> Acetate + Propionyl-CoA in the cytosol. Acetyl-CoA:propanoate CoA-transferase (EC 2.8.3.1), no gene assigned.
- NADP + L-Malate <-> NADPH + CO2 + Pyruvate in the cytosol. (S)-Malate:NADP+ oxidoreductase(oxaloacetate-decarboxylating) (EC 1.1.1.38, 1.1.1.39, 1.1.1.40, 4.1.1.3), no gene assigned.

Subsystem: Pyruvate metabolism